Protein neddylation in Sinocyclocheilus grahami

Class: Protein modification. Proteins placed by automatic annotation (unreviewed entries).

Other members. Genes: LOC107564551 (A0A672KAJ0), LOC107560865 (A0A672N1G0), LOC107558885 (A0A672PGA4), LOC107562218 (A0A672R1G9), LOC107600288 (A0A672SYB7)
